Organism: Pyrenophora seminiperda CCB06. Proteins placed by automatic annotation (unreviewed entries).

Other members. Genes: GMOD_00007000 (A0A3M7MBU7)

Pathway: iron-sulfur cluster biosynthesis (cofactor biosynthesis) in Pyrenophora seminiperda CCB06.
